External stimuli response > temperature > sensing and signalling > temperature sensor protein (CNGC2)
Populus trichocarpa, MapMan bin assignment (PLAZA 5.0)

Identifier: 26.4.1.1
Parent bin: External stimuli response > temperature > sensing and signalling

Genes assigned to this bin (2):
- LOC18107312 (cyclic nucleotide-gated ion channel 2)
- LOC7484556 (cyclic nucleotide-gated ion channel 2)
